MapMan bin: Vesicle trafficking > post-Golgi trafficking > clathrin coated vesicle (CCV) machinery > CCV plasma membrane detachment
Species: Fragaria vesca
Database: MapMan bin assignment (PLAZA 5.0)
Identifier: 22.3.1.9
Parent bin: Vesicle trafficking > post-Golgi trafficking > clathrin coated vesicle (CCV) machinery
Child terms with annotated genes: Vesicle trafficking > post-Golgi trafficking > clathrin coated vesicle (CCV) machinery > CCV plasma membrane detachment > dynamin (DRP2) (2)

Vesicle trafficking > post-Golgi trafficking > clathrin coated vesicle (CCV) machinery > CCV plasma membrane detachment > dynamin (DRP2) (2):
FvH4_2g00460, FvH4_2g02354
